Polypeptide chain elongation in Pseudothioclava arenosa

Class: Protein biosynthesis. Proteins placed by automatic annotation (unreviewed entries).

Other members. Genes: efp (CLN94_13235, A0A2A4CN87)
